MapMan bin: Cell cycle organisation > cytokinesis > cell-plate formation > SNARE cell-plate vesicle fusion complex > Qb-SNARE component NPSN11
Species: Eucalyptus grandis
Database: MapMan bin assignment (PLAZA 5.0)
Identifier: 13.4.2.3.2
Parent bin: Cell cycle organisation > cytokinesis > cell-plate formation > SNARE cell-plate vesicle fusion complex

Genes assigned to this bin (1):
- LOC104441974 (novel plant SNARE 11)
